Sema4b
Organism: Mus musculus (translated from human by orthology)
Identifier: Q62179
Protein name: Semaphorin-4B

Regulation collected from pathway and interaction resources:
1. Plxnb1 (Plexin-B1) acts on Sema4b [Cellinker, HPRD; PMID 32589946, 12123608]
2. Signalling regulators without a cited paper, each acts on Sema4b: Dcbld2 [Ramilowski2015]
3. Stat1 induces transcription of Sema4b [DoRothEA-A, ENCODE-proximal, JASPAR, ORegAnno, PAZAR, ReMap, DoRothEA confidence A; PMID 19122651, 22951020]
4. Hif1a (Hypoxia-inducible factor 1-alpha) regulates transcription of Sema4b [HTRIdb; PMID 19828020]